Organism: Davidia involucrata
Source: MapMan bin assignment (PLAZA 5.0)

Component NDUFA13 (2):
Dinv27149, Dinv38297

Component NDUFA2 (1):
Dinv26521

Component NDUFA3 (1):
Dinv17635

Component NDUFA5 (3):
Dinv24022, Dinv28379, Dinv35269

Component NDUFA6 (1):
Dinv44706

Component NDUFA7 (1):
Dinv34936

Component NDUFA8 (2):
Dinv38340, Dinv44442

Component NDUFA9 (2):
Dinv19263, Dinv43064

Component NDUFA12 (1):
Dinv29162

MapMan bin: Cellular respiration > oxidative phosphorylation > NADH dehydrogenase complex > non-core modules > alpha subcomplex
Identifier: 2.4.1.4.1
Parent bin: Cellular respiration > oxidative phosphorylation > NADH dehydrogenase complex > non-core modules
Child terms with annotated genes: Cellular respiration > oxidative phosphorylation > NADH dehydrogenase complex > non-core modules > alpha subcomplex > component NDUFA13 (2); Cellular respiration > oxidative phosphorylation > NADH dehydrogenase complex > non-core modules > alpha subcomplex > component NDUFA2 (1); Cellular respiration > oxidative phosphorylation > NADH dehydrogenase complex > non-core modules > alpha subcomplex > component NDUFA3 (1); Cellular respiration > oxidative phosphorylation > NADH dehydrogenase complex > non-core modules > alpha subcomplex > component NDUFA5 (3); Cellular respiration > oxidative phosphorylation > NADH dehydrogenase complex > non-core modules > alpha subcomplex > component NDUFA6 (1); Cellular respiration > oxidative phosphorylation > NADH dehydrogenase complex > non-core modules > alpha subcomplex > component NDUFA7 (1); Cellular respiration > oxidative phosphorylation > NADH dehydrogenase complex > non-core modules > alpha subcomplex > component NDUFA8 (2); Cellular respiration > oxidative phosphorylation > NADH dehydrogenase complex > non-core modules > alpha subcomplex > component NDUFA9 (2); Cellular respiration > oxidative phosphorylation > NADH dehydrogenase complex > non-core modules > alpha subcomplex > component NDUFA12 (1)
